Protein modification > acetylation > NatC N-terminal acetylase complex > catalytic component NAA30
Elaeis guineensis, MapMan bin assignment (PLAZA 5.0)

Identifier: 18.2.3.1
Parent bin: Protein modification > acetylation > NatC N-terminal acetylase complex

Genes assigned to this bin (1):
- p5.00_sc00057_p0084
